L-threonine biosynthesis in Methyloceanibacter superfactus

Class: Amino-acid biosynthesis. Proteins placed by automatic annotation (unreviewed entries).

Sub-pathway: L-threonine from L-aspartate
Step 1 of 5: aspartate kinase (EC 2.7.2.4). Genes: AUC69_10125 (A0A1E3VXH2)
  L-aspartate + ATP = 4-phospho-L-aspartate + ADP [RHEA:23776]
Step 2 of 5: aspartate-semialdehyde dehydrogenase (EC 1.2.1.11). Genes: asd (AUC69_02200, A0A1E3VRZ6)
  L-aspartate 4-semialdehyde + phosphate + NADP(+) = 4-phospho-L-aspartate + NADPH + H(+) [RHEA:24284]
Step 4 of 5: homoserine kinase (EC 2.7.1.39). Genes: thrB (AUC69_01615, A0A1E3VWC4)
  L-homoserine + ATP = O-phospho-L-homoserine + ADP + H(+) [RHEA:13985]
Step 5 of 5: threonine synthase (EC 4.2.3.1). Genes: AUC69_01575 (A0A1E3VWC5)
  O-phospho-L-homoserine + H2O = L-threonine + phosphate [RHEA:10840]

Not placed at a step:
Other members. Genes: AUC69_02720 (A0A1E3VPH6)
